Tricarboxylic acid cycle in Oceanimonas doudoroffii

Class: Carbohydrate metabolism. Proteins placed by automatic annotation (unreviewed entries).

Sub-pathway: isocitrate from oxaloacetate
Step 1 of 2: citrate synthase (unknown stereospecificity) (EC 2.3.3.16); citrate (Si)-synthase (EC 2.3.3.1). Genes: B6S08_02435 (A0A233RG93)
  oxaloacetate + acetyl-CoA + H2O = citrate + CoA + H(+) [RHEA:16845]
Step 1 of 2: citrate synthase (unknown stereospecificity) (EC 2.3.3.16); citrate (Si)-synthase (EC 2.3.3.1); 2-methylcitrate synthase (EC 2.3.3.5). Genes: B6S08_01920 (A0A233RG02)
  oxaloacetate + acetyl-CoA + H2O = citrate + CoA + H(+) [RHEA:16845]
  propanoyl-CoA + oxaloacetate + H2O = (2S,3S)-2-methylcitrate + CoA + H(+) [RHEA:23780]
Step 2 of 2: aconitate hydratase (EC 4.2.1.3). Genes: acnA (B6S08_05940, A0A233RI26)
  citrate = D-threo-isocitrate [RHEA:10336]
Step 2 of 2: aconitate hydratase (EC 4.2.1.3); 2-methylisocitrate dehydratase (EC 4.2.1.99). Genes: acnB (B6S08_08905, A0A233RJL5)
  citrate = D-threo-isocitrate [RHEA:10336]
  (2S,3R)-3-hydroxybutane-1,2,3-tricarboxylate = 2-methyl-cis-aconitate + H2O [RHEA:17941]

Sub-pathway: succinate from succinyl-CoA (ligase route)
Step 1 of 1: succinate--CoA ligase (ADP-forming) (EC 6.2.1.5); succinate--CoA ligase (GDP-forming) (EC 6.2.1.4). Genes: sucD (B6S08_02475, A0A233RG96), sucC (B6S08_02470, A0A233RGA2)
  succinate + ATP + CoA = succinyl-CoA + ADP + phosphate [RHEA:17661]
  GTP + succinate + CoA = succinyl-CoA + GDP + phosphate [RHEA:22120]

Sub-pathway: fumarate from succinate (eukaryal route)
Step 1 of 1: succinate dehydrogenase (EC 1.3.5.1). Genes: B6S08_02450 (A0A233RK32)
  a quinone + succinate = fumarate + a quinol [RHEA:40523]

Sub-pathway: (S)-malate from fumarate
Step 1 of 1: fumarate hydratase (EC 4.2.1.2). Genes: aspA (B6S08_12840, A0A233RD91)
  (S)-malate = fumarate + H2O [RHEA:12460]

Not placed at a step:
Other members. Genes: sdhD (B6S08_02445, A0A233RG97)
